MapMan bin: Cell cycle organisation > organelle division > mitochondrion and peroxisome division > PEX11-repression factor (FHA3)
Species: Fragaria vesca
Database: MapMan bin assignment (PLAZA 5.0)
Identifier: 13.6.2.6
Parent bin: Cell cycle organisation > organelle division > mitochondrion and peroxisome division

Genes assigned to this bin (1):
- FvH4_4g02980
